One subsystem of Gut microbiome atlas model msp_0496, a genome-scale metabolic model of unclassified Lachnospiraceae (metagenomic species pangenome msp_0496): 3 reactions.
The model file names no subsystems; reactions are grouped by the subsystem or pathway that their identifiers have in BiGG, VMH, KEGG or MetaCyc, so a group may be only a fragment of its pathway.

reaction | equation | compartment | EC | gene rule | PMID
beta-D-Galactosyl-1,4-beta-D-glucosylceramide galactohydrolase | H2O + LacCer -> beta D-Galactose + Glucocerebroside | cytosol | 3.2.1.23 | - | -
Acylneuraminyl hydrolase | H2O + GM4 -> Neu5Ac + Cerebroside | cytosol | 3.2.1.18 | - | -
beta-D-Galactosyl-1,4-beta-D-glucosylceramide galactohydrolase | H2O + LacCer -> Galactose + Glucocerebroside | cytosol | 3.2.1.23 | - | -

Subsystem: Sphingolipid metabolism